Riboflavin biosynthesis in Chryseobacterium taklimakanense

Class: Cofactor biosynthesis. Proteins placed by automatic annotation (unreviewed entries).

Sub-pathway: 2-hydroxy-3-oxobutyl phosphate from D-ribulose 5-phosphate
Step 1 of 1: 3,4-dihydroxy-2-butanone-4-phosphate synthase (EC 4.1.99.12). Genes: ribBA (SAMEA4412677_01988, A0A239XS31)
  D-ribulose 5-phosphate = (2S)-2-hydroxy-3-oxobutyl phosphate + formate + H(+) [RHEA:18457]

Sub-pathway: 5-amino-6-(D-ribitylamino)uracil from GTP
Step 1 of 4: GTP cyclohydrolase II (EC 3.5.4.25). Genes: ribA (SAMEA4412677_01132, A0A239X7T7)
  GTP + 4 H2O = 2,5-diamino-6-hydroxy-4-(5-phosphoribosylamino)-pyrimidine + formate + 2 phosphate + 3 H(+) [RHEA:23704]
Step 2 of 4: diaminohydroxyphosphoribosylaminopyrimidine deaminase (EC 3.5.4.26); 5-amino-6-(5-phosphoribosylamino)uracil reductase (EC 1.1.1.193). Genes: ribD_2 (SAMEA4412677_02352, A0A239XWV3)
  2,5-diamino-6-hydroxy-4-(5-phosphoribosylamino)-pyrimidine + H2O + H(+) = 5-amino-6-(5-phospho-D-ribosylamino)uracil + NH4(+) [RHEA:21868]
  5-amino-6-(5-phospho-D-ribitylamino)uracil + NADP(+) = 5-amino-6-(5-phospho-D-ribosylamino)uracil + NADPH + H(+) [RHEA:17845]

Sub-pathway: riboflavin from 2-hydroxy-3-oxobutyl phosphate and 5-amino-6-(D-ribitylamino)uracil
Step 1 of 2: 6,7-dimethyl-8-ribityllumazine synthase (EC 2.5.1.78). Genes: ribH (SAMEA4412677_01507, A0A239XF03)
  (2S)-2-hydroxy-3-oxobutyl phosphate + 5-amino-6-(D-ribitylamino)uracil = 6,7-dimethyl-8-(1-D-ribityl)lumazine + phosphate + 2 H2O + H(+) [RHEA:26152]
